Acylcarnitine 12-Methylicosanoylcarnitine (SMP0123716, PW125172)

Organism: Homo sapiens
Category: Metabolic

Description
12-Methylicosanoylcarnitine is an acylcarnitine. The general role of acylcarnitines is to transport acyl-groups, organic acids and fatty acids, from the cytoplasm into the mitochondria so that they can be broken down to produce energy. As part of this process, 12-methylicosanoic acid is first transported into the cell via the long-chain fatty acid transport protein 1 (FATP1). Once inside the cell it undergoes a reaction to form an acyl-CoA derivative called 12-methylicosanoyl-CoA. This reaction is facilitated by the long-chain fatty-acid CoA ligase 1 protein, which adds a CoA moiety to appropriate acyl groups. Many acyl-CoA groups will then further react with other zwitterionic compounds such as carnitine (to form acylcarnitines) and amino acids (to form acyl amides). The carnitine needed to form acylcarnitines inside the cell is transported into the cell by the organic cation/carnitine transporter 2. In forming an acylcarnitine derivative, 12-methylicosanoyl-CoA reacts with L-carnitine to form 12-methylicosanoylcarnitine. This reaction is catalyzed by carnitine O-palmitoyltransferase. This enzyme resides in the mitochondrial outer membrane. While this reaction takes place, the 12-methylicosanoylcarnitine is moved into the mitochondrial intermembrane space. Following the reaction, the newly synthesized acylcarnitine is transported into the mitochondrial matrix by a mitochondrial carnitine/acylcarnitine carrier protein found in the mitochondrial inner membrane. Once in the matrix, 12-methylicosanoylcarnitine can react with the carnitine O-palmitoyltransferase 2 enzyme found in the mitochondrial inner membrane to once again form 12-methylicosanoyl-CoA and L-carnitine. 12-Methylicosanoyl-CoA then enters into the mitochondrial beta-oxidation pathway to form aceytl-CoA. Acetyl-CoA can go on to enter the TCA cycle, or it can react with L-carnitine to form L-acetylcarnitine in a reaction catalyzed by Carnitine O-acetyltransferase. This reaction can occur in both directions, and L-acetylcarnitine and CoA can react to form acetyl-CoA and L-carnitine in certain circumstances. Finally, acetyl-CoA in the cytosol can be catalyzed by acetyl-CoA carboxylase 1 to form malonyl-CoA, which inhibits the action of carnitine O-palmitoyltransferase 1, thereby preventing 12-methylicosanoylcarnitine from forming and thereby preventing it from being transported into the mitochondria.

Reactions among these elements
1. Malonyl-CoA => Acetyl-CoA + Carbon dioxide; catalysed by Malonyl-CoA decarboxylase, mitochondrial (MLYCD)
2. Acetyl-CoA + L-Carnitine <=> L-Acetylcarnitine + Coenzyme A; catalysed by Carnitine O-acetyltransferase (CRAT)
3. L-Acetylcarnitine + L-Carnitine => Acetyl-CoA + Coenzyme A; catalysed by Carnitine O-acetyltransferase (CRAT)
4. Acetyl-CoA => Malonyl-CoA; catalysed by Acetyl-CoA carboxylase 1 (ACACA)

Proteins
Carnitine O-palmitoyltransferase 1, liver isoform (CPT1A, P50416); Long-chain fatty acid transport protein 1 (SLC27A1, Q6PCB7); Mitochondrial carnitine/acylcarnitine carrier protein (SLC25A20, O43772); Long-chain-fatty-acid--CoA ligase 1 (ACSL1, P33121); Acetyl-CoA carboxylase 1 (ACACA, Q13085); Malonyl-CoA decarboxylase, mitochondrial (MLYCD, O95822); Carnitine O-palmitoyltransferase 2, mitochondrial (CPT2, P23786); Carnitine O-acetyltransferase (CRAT, P43155); Transporter

Genes in the diagram
SLC22A5

Compounds and other labels in the diagram
Acetyl-CoA; Adenosine monophosphate; Adenosine triphosphate; Biotin; Carbon dioxide; Coenzyme A; Fatty Acids; L-Acetylcarnitine; L-Carnitine; Magnesium; Malonyl-CoA; Manganese; Pyrophosphate

References
PMID 1607358, PMID 8584017, PMID 14702039, PMID 12189492, PMID 7892212